Heme biosynthesis in Kibdelosporangium phytohabitans KLBMP1111

Genome GCF_001302585.1 (Actinomycetota); 11 of 14 orthologous groups present.

- GlnS, Glutamyl-tRNA synthetase (COG0008; EC 6.1.1.17): AOZ06_RS45270 (WP_054295008.1, 494 aa)
  tRNA(Glu) + L-glutamate + ATP = L-glutamyl-tRNA(Glu) + AMP + diphosphate
- HemA, Glutamyl-tRNA reductase (COG0373; EC 1.2.1.70): AOZ06_RS50490 (WP_054295890.1, 434 aa)
  (S)-4-amino-5-oxopentanoate + tRNA(Glu) + NADP(+) = L-glutamyl-tRNA(Glu) + NADPH + H(+)
- HemL, Glutamate-1-semialdehyde aminotransferase (COG0001; EC 5.4.3.8): AOZ06_RS30350 (WP_054292529.1, 425 aa), AOZ06_RS50430 (WP_054295879.1, 436 aa), AOZ06_RS50915 (WP_218921909.1, 453 aa)
  (S)-4-amino-5-oxopentanoate = 5-aminolevulinate
- HemB, Delta-aminolevulinic acid dehydratase (porphobilinogen synthase) (COG0113; EC 4.2.1.24): AOZ06_RS50475 (WP_054297507.1, 325 aa)
  2 5-aminolevulinate = porphobilinogen + 2 H2O + H(+)
- HemC, Porphobilinogen deaminase (COG0181; EC 2.5.1.61): AOZ06_RS50485 (WP_054295889.1, 323 aa)
  4 porphobilinogen + H2O = hydroxymethylbilane + 4 NH4(+)
- HemD, Uroporphyrinogen-III synthase (COG1587; EC 4.2.1.75): AOZ06_RS07145 (WP_054296471.1, 375 aa), AOZ06_RS50480 (WP_054295888.1, 510 aa)
  hydroxymethylbilane = uroporphyrinogen III + H2O
- HemE, Uroporphyrinogen-III decarboxylase (COG0407; EC 4.1.1.37): AOZ06_RS14815 (WP_179950823.1, 355 aa)
  uroporphyrinogen III + 4 H(+) = coproporphyrinogen III + 4 CO2
- HemN, Coproporphyrinogen III oxidase, SAM-dependent (COG0635; EC 1.3.98.3): AOZ06_RS11965 (WP_054289504.1, 405 aa), AOZ06_RS34580 (WP_054293223.1, 427 aa), AOZ06_RS35785 (WP_054293418.1, 482 aa)
  coproporphyrinogen III + 2 S-adenosyl-L-methionine = protoporphyrinogen IX + 2 5'-deoxyadenosine + 2 L-methionine + 2 CO2
- HemY, Protoporphyrinogen IX oxidase (COG1232; EC 1.3.3.4): AOZ06_RS14820 (WP_054289926.1, 480 aa), AOZ06_RS22570 (WP_054291225.1, 441 aa)
  protoporphyrinogen IX + 3 O2 = protoporphyrin IX + 3 H2O2
- HemH, Protoheme ferro-lyase (ferrochelatase) (COG0276; EC 4.99.1.1): AOZ06_RS20210 (WP_054290833.1, 346 aa)
- CysG2, Siroheme synthase (precorrin-2 oxidase/ferrochelatase domain) (COG1648; EC 1.3.1.76): AOZ06_RS44380 (WP_054297381.1, 404 aa)
  precorrin-2 + NAD(+) = sirohydrochlorin + NADH + 2 H(+)
Not found in this genome: HemF (COG0408), FldA (COG0716), HemJ (COG1981)
